Organism: Chondrus crispus
Source: MapMan bin assignment (Mercator4 X4, Ensembl Plants 39)

Phosphorylation (2):
- CHC_T00008789001 (Alpha-glucan water dikinase)
- CHC_T00008992001 (Phosphoglucan water dikinase, PWD)

Hydrolysis and phosphorolysis (4):
- CHC_T00008313001 (Isoamylase, Iso1)
- CHC_T00008493001 (Beta amylase, GH14, Bam1)
- CHC_T00008988001 (Starch phosphorylase)
- CHC_T00009540001 (Isoamylase glycoside hydrolase family GH13, Hsp33)

Maltose (2):
CHC_T00008988001, CHC_T00009120001

MapMan bin: Carbohydrate metabolism > starch metabolism > degradation
Identifier: 3.2.2
Parent bin: Carbohydrate metabolism > starch metabolism
Child terms with annotated genes: Carbohydrate metabolism > starch metabolism > degradation > phosphorylation (2); Carbohydrate metabolism > starch metabolism > degradation > hydrolysis and phosphorolysis (4); Carbohydrate metabolism > starch metabolism > degradation > maltose metabolism (2)
